L-tyrosine biosynthesis in Candidatus Tachikawaea gelatinosa

Class: Amino-acid biosynthesis. Proteins placed by automatic annotation (unreviewed entries).

Other members. Genes: tyrA (TGUWTKB_4250, A0A090AQN1)
